N(7)-methylguanine-tRNA biosynthesis in Lactobacillus kalixensis DSM 16043

Class: tRNA modification. Proteins placed by automatic annotation (unreviewed entries).

Member: tRNA (guanine(46)-N(7))-methyltransferase (EC 2.1.1.33). Genes: trmB (FC46_GL001359, A0A0R1UCB5)
  guanosine(46) in tRNA + S-adenosyl-L-methionine = N(7)-methylguanosine(46) in tRNA + S-adenosyl-L-homocysteine [RHEA:42708]
